AMP biosynthesis via salvage pathway in Chimaeribacter arupi

Class: Purine metabolism. Proteins placed by automatic annotation (unreviewed entries).

Sub-pathway: AMP from ADP
Step 1 of 1: adenylate kinase (EC 2.7.4.3). Genes: adk (CYR34_06350, A0A2N5EQK1)
  AMP + ATP = 2 ADP [RHEA:12973]

Sub-pathway: AMP from adenine
Step 1 of 1: adenine phosphoribosyltransferase (EC 2.4.2.7). Genes: apt (CYR34_06375, A0A2N5EQJ9)
  AMP + diphosphate = 5-phospho-alpha-D-ribose 1-diphosphate + adenine [RHEA:16609]
